Glycolysis in Roseovarius albus

Class: Carbohydrate degradation. Proteins placed by automatic annotation (unreviewed entries).

Sub-pathway: D-glyceraldehyde 3-phosphate and glycerone phosphate from D-glucose
Step 2 of 4: glucose-6-phosphate isomerase (EC 5.3.1.9). Genes: pgi (ROA7450_02303, A0A1X6ZB86)
  alpha-D-glucose 6-phosphate = beta-D-fructose 6-phosphate [RHEA:11816]

Sub-pathway: D-glyceraldehyde 3-phosphate from glycerone phosphate
Step 1 of 1: triose-phosphate isomerase (EC 5.3.1.1). Genes: tpiA (ROA7450_00284, A0A1X6Y9S2)
  D-glyceraldehyde 3-phosphate = dihydroxyacetone phosphate [RHEA:18585]

Sub-pathway: pyruvate from D-glyceraldehyde 3-phosphate
Step 2 of 5: phosphoglycerate kinase (EC 2.7.2.3). Genes: pgk (ROA7450_04058, A0A1X7A8B2)
  (2R)-3-phosphoglycerate + ATP = (2R)-3-phospho-glyceroyl phosphate + ADP [RHEA:14801]
Step 3 of 5: phosphoglycerate mutase (2,3-diphosphoglycerate-dependent) (EC 5.4.2.11); phosphoglycerate mutase (2,3-diphosphoglycerate-independent) (EC 5.4.2.12). Genes: gpmI (ROA7450_02716, A0A1X6ZJX6)
  (2R)-2-phosphoglycerate = (2R)-3-phosphoglycerate [RHEA:15901]
Step 4 of 5: phosphopyruvate hydratase (EC 4.2.1.11). Genes: eno (ROA7450_02308, A0A1X6ZC41)
  (2R)-2-phosphoglycerate = phosphoenolpyruvate + H2O [RHEA:10164]
Step 5 of 5: pyruvate kinase (EC 2.7.1.40). Genes: ttuE (ROA7450_00096, A0A1X6Y5H5)
  pyruvate + ATP = phosphoenolpyruvate + ADP + H(+) [RHEA:18157]

Not placed at a step:
Other members. Genes: fda (ROA7450_00137, A0A1X6Y6I0)
